# Escherichia coli O157:H7 2571

Carbohydrate-active enzymes of this genome, by CAZy family (locus or protein name [GenBank protein]).
Taxonomy ID: 83334
Lineage: cellular organisms; Bacteria; Pseudomonadati; Pseudomonadota; Gammaproteobacteria; Enterobacterales; Enterobacteriaceae; Escherichia; Escherichia coli
Glycoside Hydrolases (GH) in 56 proteins; GlycosylTransferases (GT) in 46 proteins; Carbohydrate Esterases (CE) in 5 proteins; Carbohydrate-Binding Modules (CBM) in 8 proteins

GH1
  E3150_05745 [QKB95324.1]
  E3150_04695 [QKB95138.1]
GH2
  E3150_03770 (EbgA) [QKB94979.1]
  E3150_23205 [QKB98410.1]
GH3
  E3150_09035 (BglX) [QKB95920.1]
  E3150_18055 (NagZ) [QKB97488.1]
GH4
  E3150_12730 [QKB96564.1]
  E3150_26460 (MelA) [QKB98986.1]
  E3150_00320 [QKB94334.1]
GH8
  E3150_01420 (BcsZ) [QKB94539.1]
GH13
  E3150_11570 (AmyA) [QKB96351.1]
  E3150_14655 (fragment) [QKB96902.1]
  E3150_14650 (fragment) [QKB96901.1]
  E3150_25830 (TreC) [QKB98872.1]
  E3150_01180 (MalS) [QKB94494.1]
GH23
  E3150_04350 (MltC) [QKB99383.1]
  E3150_25145 (SltY) [QKB98752.1]
  E3150_17160 (EmtA) [QKB97333.1]
  E3150_06560 (MltF) [QKB95461.1]
GH23+CBM50+CBM50
  E3150_24030 (MltD) [QKB98549.1]
GH24
  E3150_11165 [QKB96282.1]
  E3150_13690 [QKB96734.1]
  E3150_07815 [QKB95690.1]
  E3150_06175 (fragment) [QKB95397.1]
  E3150_17510 [QKB97397.1]
  E3150_10580 [QKB96190.1]
  E3150_20970 [QKB98004.1]
  E3150_16185 [QKB97177.1]
  E3150_15065 [QKB96975.1]
  E3150_19560 [QKB97750.1]
  E3150_16595 [QKB97240.1]
  E3150_17820 [QKB97447.1]
GH25
  E3150_09630 [QKB96022.1]
GH31
  E3150_27885 (YihQ) [QKB99240.1]
  E3150_00755 (YicI) [QKB94413.1]
GH32
  E3150_07515 [QKB95640.1]
GH37
  E3150_17095 (TreA) [QKB97320.1]
  E3150_01480 (TreF) [QKB94551.1]
GH63
  E3150_03750 [QKB94975.1]
GH73
  E3150_18190 (FlgJ) [QKB97515.1]
GH77
  E3150_02195 (MalQ) [QKB94687.1]
GH102
  E3150_05240 (MltA) [QKB95231.1]
GH103
  E3150_05820 [QKB95337.1]
GH104
  E3150_14165 [QKB96817.1]
  E3150_09810 [QKB96056.1]
GH127
  E3150_01150 [QKB94489.1]
GH186
  E3150_18350 (MdoG) [QKB99530.1]
  E3150_15390 [QKB97032.1]
GHnc
  E3150_01185 [QKB94495.1]
  E3150_00535 (EtgA) [QKB94373.1]
  E3150_05020 [QKB95193.1]
  E3150_18110 (YceG) [QKB97499.1]
GT1
  E3150_18625 [QKB97588.1]
GT2
  E3150_10055 (WcaA) [QKB96096.1]
  E3150_00950 (WaaH) [QKB94451.1]
  E3150_10150 [QKB96114.1]
  E3150_01410 (BcsA) [QKB94537.1]
  E3150_01825 [QKB94613.1]
  E3150_08420 (ArnC) [QKB95807.1]
  E3150_18345 (MdoH) [QKB97543.1]
  E3150_10160 [QKB96116.1]
  E3150_10075 (WcaE) [QKB96100.1]
  E3150_19145 (PgaC) [QKB97676.1]
GT4
  E3150_10100 (WcaI) [QKB96104.1]
  E3150_10175 [QKB96119.1]
  E3150_10130 (WcaL) [QKB96110.1]
  E3150_00885 [QKB94438.1]
  E3150_29110 [QKB99685.1]
  E3150_00910 [QKB94443.1]
GT5
  E3150_02115 (GlgA) [QKB94671.1]
GT8
  E3150_00895 (WaaO) [QKB94440.1]
  E3150_00905 [QKB94442.1]
GT9
  E3150_00880 (RfaQ) [QKB94437.1]
  E3150_00920 (RfaC) [QKB94445.1]
  E3150_00925 (RfaF) [QKB94446.1]
GT19
  E3150_24180 (LpxB) [QKB98573.1]
GT20
  E3150_11900 (OtsA) [QKB96408.1]
GT26
  E3150_28330 (RffM) [QKB99315.1]
GT28
  E3150_24625 (MurG) [QKB98658.1]
GT30
  E3150_00875 [QKB94436.1]
GT35
  E3150_02190 (MalP) [QKB94686.1]
  E3150_02120 [QKB94672.1]
GT44
  E3150_28945 (ToxB) [QKB99665.1]
  E3150_04240 (fragment) [QKB95062.1]
GT51
  E3150_24340 (MrcB) [QKB98603.1]
  E3150_03105 (MtgA) [QKB94855.1]
  E3150_02295 (MrcA) [QKB94707.1]
  E3150_06755 (PbpC) [QKB95499.1]
GT56
  E3150_28340 (RffT) [QKB99317.1]
GT83
  E3150_08405 (ArnT) [QKB95804.1]
GT119
  E3150_21815 (MrdB) [QKB98147.1]
  E3150_24630 (FtsW) [QKB98659.1]
GT120
  E3150_28335 (WzyE) [QKB99316.1]
GT121
  E3150_00915 (RfaL) [QKB94444.1]
GTnc
  E3150_10065 (WcaC) [QKB96098.1]
  E3150_22195 (NrfB) [QKB98218.1]
  E3150_20840 (Nleb2) [QKB97980.1]
  E3150_04255 (NleB) [QKB95064.1]
CE4+GH153
  E3150_19140 (PgaB) [QKB97675.1]
CE8
  E3150_21090 [QKB98024.1]
CE9
  E3150_21625 (NagA) [QKB98120.1]
  E3150_03480 (NagA) [QKB94923.1]
CE11
  E3150_24595 (LpxC) [QKB98652.1]
CBM34+GH13
  E3150_22925 (MalZ) [QKB98357.1]
CBM48+GH13
  E3150_02105 (GlgX) [QKB94669.1]
  E3150_02100 (GlgB) [QKB94668.1]
CBM50
  E3150_12095 (MepM) [QKB96444.1]
  E3150_06015 (KbP) [QKB95370.1]
  E3150_05625 (NlpD) [QKB95301.1]
  E3150_04880 [QKB95172.1]